Molybdopterin biosynthesis in Natronorubrum halalkaliphilum

Class: Cofactor biosynthesis. Proteins placed by automatic annotation (unreviewed entries).

Member: GTP 3',8-cyclase (EC 4.1.99.22). Genes: moaA (GS429_11955, A0A6B0VNR0)
  GTP + AH2 + S-adenosyl-L-methionine = (8S)-3',8-cyclo-7,8-dihydroguanosine 5'-triphosphate + 5'-deoxyadenosine + L-methionine + A + H(+) [RHEA:49576]
Member: cyclic pyranopterin monophosphate synthase (EC 4.6.1.17). Genes: moaC (GS429_10215, A0A6B0VKR0)
  (8S)-3',8-cyclo-7,8-dihydroguanosine 5'-triphosphate = cyclic pyranopterin phosphate + diphosphate [RHEA:49580]
Other members. Genes: GS429_20795 (A0A6B0VUQ4), GS429_20780 (A0A6B0VV28)
